One subsystem of EMBL GEMs Terriglobus saanensis SP1PR4, a genome-scale metabolic model of Terriglobus saanensis SP1PR4: 29 reactions and 14 genes.
The model file names no subsystems; reactions are grouped by the subsystem or pathway that their identifiers have in BiGG, VMH, KEGG or MetaCyc, so a group may be only a fragment of its pathway.

- D-Alanyl-D-alanine + H2O => 2 D-Alanine in the periplasm. D alanine D alanine dipeptidase (EC 3.4.13.22), no gene assigned.
- H2O + Two disacharide linked murein units, pentapeptide crosslinked tetrapeptide (A2pm->D-ala) (middle of chain) => Two linked disacharide pentapeptide and tetrapeptide murein units (uncrosslinked, middle of chain) in the periplasm. Murein D,D-endopeptidase (murein5px4p) (periplasm), encoded by WP_013570453.1.
- H2O + Three disacharide linked murein units (tetrapeptide crosslinked tetrapeptide (A2pm->D-ala) & tetrapeptide corsslinked tetrapeptide (A2pm->D-ala)) (middle of chain) => Three disacharide linked murein units (tetrapeptide crosslinked tetrapeptide (A2pm->D-ala), one uncrosslinked tetrapaptide) (middle of chain) in the periplasm. Murein D,D-endopeptidase (murein4px4px4p) (periplasm), encoded by WP_013570453.1.
- Three disacharide linked murein units (tetrapeptide crosslinked tetrapeptide (A2pm->D-ala), one uncrosslinked tetrapaptide) (middle of chain) => N-Acetyl-D-glucosamine(anhydrous)N-Acetylmuramyl-tetrapeptide + Two disacharide linked murein units, tetrapeptide corsslinked tetrapeptide (A2pm->D-ala) (middle of chain) in the periplasm. Murein lytic transglycosylase (murein4px4p4p) (periplasm), encoded by WP_013567431.1 or WP_013568076.1 or WP_013570159.1.
- N-Acetyl-D-glucosamine(anhydrous)N-Acetylmuramyl-tetrapeptide + H2O => L-alanine-D-glutamate-meso-2,6-diaminoheptanedioate-D-alanine + N-Acetyl-D-glucosamine(anhydrous)N-Acetylmuramic acid in the periplasm. N-Acetyl-D-glucosamine(anhydrous)N-Acetylmuramyl-tetrapeptide amidase (periplasm), encoded by WP_013570361.1.
- N-Acetyl-D-glucosamine(anhydrous)N-Acetylmuramyl-tetrapeptide [periplasm] + H+ [periplasm] => N-Acetyl-D-glucosamine(anhydrous)N-Acetylmuramyl-tetrapeptide [cytosol] + H+ [cytosol]. GlcNAc-anhMurNAc tetrapeptide transport in via proton symport (periplasm), no gene assigned.
- N-Acetyl-D-glucosamine(anhydrous)N-Acetylmuramyl-tetrapeptide + H2O => L-alanine-D-glutamate-meso-2,6-diaminoheptanedioate-D-alanine + N-Acetyl-D-glucosamine(anhydrous)N-Acetylmuramic acid in the cytosol. N-Acetyl-D-glucosamine(anhydrous)N-Acetylmuramyl-tetrapeptide amidase, encoded by WP_013570361.1.
- L-alanine-D-glutamate-meso-2,6-diaminoheptanedioate-D-alanine + H2O => L-alanine-D-glutamate-meso-2,6-diaminoheptanedioate + D-Alanine in the cytosol. Tetrapeptide L,D-carboxypeptidase, encoded by WP_013567281.1.
- L-alanine-D-glutamate-meso-2,6-diaminoheptanedioate + ATP + UDP-N-acetylmuramate => ADP + H+ + Phosphate + UDP-N-acetylmuramoyl-L-alanyl-D-gamma-glutamyl-meso-2,6-diaminopimelate in the cytosol. UDP-N-acetylmuramate:L-alanyl-gamma-D-glutamyl-meso-diaminopimelate ligase, encoded by WP_013567282.1.
- L-alanine-D-glutamate-meso-2,6-diaminoheptanedioate-D-alanine + ATP + UDP-N-acetylmuramate => ADP + H+ + Phosphate + UDP-N-acetylmuramoyl-L-alanyl-D-gamma-glutamyl-meso-2,6-diaminopimelate-D-alanine in the cytosol. UDP-N-acetylmuramate:L-alanyl-gamma-D-glutamyl-meso-diaminopimelate-D-alanine ligase, encoded by WP_013567282.1.
- H2O + UDP-N-acetylmuramoyl-L-alanyl-D-gamma-glutamyl-meso-2,6-diaminopimelate-D-alanine => D-Alanine + UDP-N-acetylmuramoyl-L-alanyl-D-gamma-glutamyl-meso-2,6-diaminopimelate in the cytosol. UDP-N-acetylmuramoyl-L-alanyl-D-gamma-glutamyl-meso-2,6-diaminopimelate-D-alanine L,D-carboxypeptidase, encoded by WP_013567281.1.
- N-Acetyl-D-glucosamine(anhydrous)N-Acetylmuramic acid + H2O => N-Acetyl-D-glucosamine + 1,6-anhydrous-N-Acetylmuramate in the cytosol. N-Acetyl-D-glucosamine(anhydrous)N-Acetylmuramyl beta -1,4-N-acetylglucosaminidase, encoded by WP_013568751.1.
- N-Acetyl-D-glucosamine + ATP => N-Acetyl-D-glucosamine 6-phosphate + ADP + H+ in the cytosol. N-acetylglucosamine kinase (EC 2.7.1.59), no gene assigned.
- 1,6-anhydrous-N-Acetylmuramate + ATP + H2O => N-acetylmuramate 6-phosphate + ADP + H+ in the cytosol. 1,6-anhydrous-N-Acetylmuramate kinase, encoded by WP_013567667.1.
- N-Acetyl-D-glucosamine(anhydrous)N-Acetylmuramyl-tetrapeptide + H2O => D-Alanine + N-Acetyl-D-glucosamine(anhydrous)N-Acetylmuramyl-tripeptide in the cytosol. N-Acetyl-D-glucosamine(anhydrous)N-Acetylmuramyl-tetrapeptide L,D-carboxypeptidase, encoded by WP_013567281.1.
- N-Acetyl-D-glucosamine(anhydrous)N-Acetylmuramyl-tripeptide + H2O => L-alanine-D-glutamate-meso-2,6-diaminoheptanedioate + N-Acetyl-D-glucosamine(anhydrous)N-Acetylmuramic acid in the cytosol. N-Acetyl-D-glucosamine(anhydrous)N-Acetylmuramyl-tripeptide amidase, encoded by WP_013570361.1.
- N-Acetyl-D-glucosamine(anhydrous)N-Acetylmuramyl-tripeptide + H2O => N-Acetyl-D-glucosamine + 1,6-anhydrous-N-Acetylmuramyl-tripeptide in the cytosol. N-Acetyl-D-glucosamine(anhydrous)N-Acetylmuramyl-tripeptide beta -1,4-N-acetylglucosaminidase, encoded by WP_013568751.1.
- 1,6-anhydrous-N-Acetylmuramyl-tripeptide + H2O => L-alanine-D-glutamate-meso-2,6-diaminoheptanedioate + 1,6-anhydrous-N-Acetylmuramate in the cytosol. Anhydrous-N-Acetylmuramyl-tripeptide amidase, encoded by WP_013570361.1.
- N-Acetyl-D-glucosamine(anhydrous)N-Acetylmuramyl-tetrapeptide + H2O => N-Acetyl-D-glucosamine + 1,6-anhydrous-N-Acetylmuramyl-tetrapeptide in the cytosol. N-Acetyl-D-glucosamine(anhydrous)N-Acetylmuramyl-tetrapeptide beta -1,4-N-acetylglucosaminidase, encoded by WP_013568751.1.
- 1,6-anhydrous-N-Acetylmuramyl-tetrapeptide + H2O => L-alanine-D-glutamate-meso-2,6-diaminoheptanedioate-D-alanine + 1,6-anhydrous-N-Acetylmuramate in the cytosol. Anhydrous-N-Acetylmuramyl-tetrapeptide amidase, encoded by WP_013570361.1.
- 1,6-anhydrous-N-Acetylmuramyl-tetrapeptide + H2O => D-Alanine + 1,6-anhydrous-N-Acetylmuramyl-tripeptide in the cytosol. Anhydrous-N-Acetylmuramyl-tetrapeptide L,D-carboxypeptidase, encoded by WP_013567281.1.
- H2O + Two disacharide linked murein units, tetrapeptide corsslinked tetrapeptide (A2pm->D-ala) (middle of chain) => Two linked disacharide tetrapeptide murein units (uncrosslinked, middle of chain) in the periplasm. Murein D,D-endopeptidase (murein4px4p) (periplasm), encoded by WP_013570453.1.
- Two linked disacharide tetrapeptide murein units (uncrosslinked, middle of chain) => 2 N-Acetyl-D-glucosamine(anhydrous)N-Acetylmuramyl-tetrapeptide in the periplasm. Murein lytic transglycosylase (murein4p4p) (periplasm), encoded by WP_013567431.1 or WP_013568076.1 or WP_013570159.1.
- H2O + Two disacharide linked murein units, pentapeptide corsslinked tripeptide (A2pm->A2pm) (middle of chain) => Two linked disacharide pentapeptide and tripeptide murein units (uncrosslinked, middle of chain) in the periplasm. Murein L,D-endopeptidase (murein5px3p) (periplasm), encoded by WP_013566730.1 or WP_013567582.1 or WP_013568744.1 or WP_013569457.1 or WP_013569940.1.
- Two linked disacharide tetrapeptide and tripeptide murein units (uncrosslinked, middle of chain) => N-Acetyl-D-glucosamine(anhydrous)N-Acetylmuramyl-tripeptide + N-Acetyl-D-glucosamine(anhydrous)N-Acetylmuramyl-tetrapeptide in the periplasm. Murein lytic transglycosylase (murein4p3p) (periplasm), encoded by WP_013567431.1 or WP_013568076.1 or WP_013570159.1.
- N-Acetyl-D-glucosamine(anhydrous)N-Acetylmuramyl-tripeptide + H2O => L-alanine-D-glutamate-meso-2,6-diaminoheptanedioate + N-Acetyl-D-glucosamine(anhydrous)N-Acetylmuramic acid in the periplasm. N-Acetyl-D-glucosamine(anhydrous)N-Acetylmuramyl-tripeptide amidase (periplasm), encoded by WP_013570361.1.
- ATP [cytosol] + H2O [cytosol] + L-alanine-D-glutamate-meso-2,6-diaminoheptanedioate [periplasm] => L-alanine-D-glutamate-meso-2,6-diaminoheptanedioate [cytosol] + ADP [cytosol] + H+ [cytosol] + Phosphate [cytosol]. Tripeptide (LalaDgluMdap) transport via ABC system (periplasm), no gene assigned.
- N-Acetyl-D-glucosamine(anhydrous)N-Acetylmuramyl-tripeptide [periplasm] + H+ [periplasm] => N-Acetyl-D-glucosamine(anhydrous)N-Acetylmuramyl-tripeptide [cytosol] + H+ [cytosol]. GlcNAc-anhMurNAc tripeptide transport in via proton symport (periplasm), no gene assigned.
- Two linked disacharide tripeptide murein units (uncrosslinked, middle of chain) => 2 N-Acetyl-D-glucosamine(anhydrous)N-Acetylmuramyl-tripeptide in the periplasm. Murein lytic transglycosylase (murein3p3p) (periplasm), encoded by WP_013567431.1 or WP_013568076.1 or WP_013570159.1.

Genes: WP_013567281.1, WP_013570361.1, WP_013568751.1, WP_013567667.1, WP_013570453.1, WP_013566730.1, WP_013567582.1, WP_013568744.1, WP_013569457.1, WP_013569940.1, WP_013567431.1, WP_013568076.1, WP_013570159.1, WP_013567282.1

Subsystem: Murein Recycling